# Cell wall organisation > cell wall proteins

Organism: Triticum turgidum
Source: MapMan bin assignment (PLAZA 5.0)

Cell wall organisation > cell wall proteins > hydroxyproline-rich glycoprotein activities (101):
TRITD1Av1G007710, TRITD1Av1G012780, TRITD1Av1G021720, TRITD1Av1G054520, TRITD1Av1G211300, TRITD1Bv1G010890, TRITD1Bv1G016590, TRITD1Bv1G025150, TRITD1Bv1G055320, TRITD1Bv1G062730, TRITD1Bv1G162230, TRITD1Bv1G213000, TRITD2Av1G050870, TRITD2Av1G134220, TRITD2Av1G155320, TRITD2Av1G156040, TRITD2Av1G203090, TRITD2Av1G212650, TRITD2Av1G245700, TRITD2Bv1G062570, TRITD2Bv1G118960, TRITD2Bv1G132550, TRITD2Bv1G166440, TRITD2Bv1G166450, TRITD2Bv1G176250,
TRITD2Bv1G197180, TRITD2Bv1G207180, TRITD3Av1G031380, TRITD3Av1G038540, TRITD3Av1G137400, TRITD3Av1G165580, TRITD3Av1G208470, TRITD3Av1G223860, TRITD3Av1G230870, TRITD3Bv1G037620, TRITD3Bv1G047500, TRITD3Bv1G125280, TRITD3Bv1G142170, TRITD3Bv1G203060, TRITD3Bv1G217500, TRITD4Av1G006440, TRITD4Av1G013140, TRITD4Av1G066050, TRITD4Av1G119090, TRITD4Av1G197810, TRITD4Av1G211290, TRITD4Bv1G009090, TRITD4Bv1G081380, TRITD4Bv1G159310, TRITD4Bv1G167510,
TRITD4Bv1G175970, TRITD4Bv1G183100, TRITD5Av1G016710, TRITD5Av1G124590, TRITD5Av1G155020, TRITD5Av1G158770, TRITD5Av1G165620, TRITD5Av1G215680, TRITD5Av1G217350, TRITD5Av1G217400, TRITD5Av1G217520, TRITD5Av1G217550, TRITD5Av1G217580, TRITD5Av1G218060, TRITD5Av1G223280, TRITD5Av1G223700, TRITD5Av1G223820, TRITD5Av1G223840, TRITD5Av1G237000, TRITD5Bv1G016020, TRITD5Bv1G102970, TRITD5Bv1G143870, TRITD5Bv1G147150, TRITD5Bv1G156340, TRITD5Bv1G212060,
TRITD5Bv1G214740, TRITD5Bv1G214750, TRITD5Bv1G214850, TRITD5Bv1G214870, TRITD5Bv1G214880, TRITD5Bv1G214950, TRITD5Bv1G215560, TRITD5Bv1G223100, TRITD5Bv1G223310, TRITD5Bv1G223320, TRITD5Bv1G249050, TRITD6Av1G032400, TRITD6Av1G166840, TRITD6Av1G180750, TRITD6Bv1G045430, TRITD6Bv1G142330, TRITD6Bv1G151940, TRITD6Bv1G169560, TRITD7Av1G075130, TRITD7Av1G089830, TRITD7Av1G140400, TRITD7Av1G160530, TRITD7Bv1G050710, TRITD7Bv1G070370, TRITD7Bv1G104180,
TRITD7Bv1G118670

Cell wall organisation > cell wall proteins > expansin activities (52):
TRITD1Av1G130410, TRITD1Av1G182330, TRITD1Av1G208250, TRITD1Bv1G125590, TRITD1Bv1G125630, TRITD1Bv1G127340, TRITD1Bv1G169620, TRITD2Av1G232260, TRITD2Bv1G194430, TRITD3Av1G005660, TRITD3Av1G005680, TRITD3Av1G069200, TRITD3Av1G073650, TRITD3Av1G092690, TRITD3Av1G200460, TRITD3Av1G212210, TRITD3Bv1G008060, TRITD3Bv1G074930, TRITD3Bv1G083110, TRITD3Bv1G083130, TRITD3Bv1G093720, TRITD3Bv1G179970, TRITD3Bv1G194780, TRITD4Av1G010740, TRITD4Av1G011370,
TRITD4Av1G011420, TRITD4Av1G021430, TRITD4Av1G021500, TRITD4Av1G214190, TRITD4Av1G217120, TRITD4Av1G257870, TRITD4Bv1G148470, TRITD4Bv1G148480, TRITD4Bv1G148520, TRITD4Bv1G161710, TRITD4Bv1G161730, TRITD4Bv1G161750, TRITD4Bv1G161770, TRITD4Bv1G162510, TRITD4Bv1G162530, TRITD4Bv1G162540, TRITD4Bv1G185720, TRITD4Bv1G185860, TRITD5Av1G240040, TRITD5Bv1G218140, TRITD5Bv1G233210, TRITD5Bv1G243000, TRITD6Bv1G179630, TRITD7Av1G166930, TRITD7Av1G215090,
TRITD7Bv1G110640, TRITD7Bv1G164620

Identifier: 21.4
Parent bin: Cell wall organisation
Child terms with annotated genes: Cell wall organisation > cell wall proteins > hydroxyproline-rich glycoprotein activities (101); Cell wall organisation > cell wall proteins > expansin activities (52)
